# Lysine biosynthesis - Blastochloris viridis
KEGG pathway bvr00300
Organism: Blastochloris viridis (Prokaryotes > Bacteria > Alphaproteobacteria > Blastochloris)
Derived from the reference map by orthology, which does not show that the pathway is active here.
Class: Metabolism > Amino acid metabolism

## Lysine biosynthesis, succinyl-DAP pathway, aspartate => lysine (module M00016, complete in this genome)
1. L-Aspartate => 4-Phospho-L-aspartate. ATP + L-Aspartate <=> ADP + 4-Phospho-L-aspartate (R00480, EC 2.7.2.4). Catalysed by aspartate kinase: BVIR_299.
2. 4-Phospho-L-aspartate => L-Aspartate 4-semialdehyde. L-Aspartate 4-semialdehyde + Orthophosphate + NADP+ <=> 4-Phospho-L-aspartate + NADPH + H+ (R02291, EC 1.2.1.11). Catalysed by aspartate-semialdehyde dehydrogenase: BVIR_3302.
3. L-Aspartate 4-semialdehyde => (2S,4S)-4-Hydroxy-2,3,4,5-tetrahydrodipicolinate. L-Aspartate 4-semialdehyde + Pyruvate <=> (2S,4S)-4-Hydroxy-2,3,4,5-tetrahydrodipicolinate + H2O (R10147, EC 4.3.3.7). Catalysed by 4-hydroxy-tetrahydrodipicolinate synthase: BVIR_2259.
4. (2S,4S)-4-Hydroxy-2,3,4,5-tetrahydrodipicolinate => 2,3,4,5-Tetrahydrodipicolinate. 2,3,4,5-Tetrahydrodipicolinate + NAD+ + H2O <=> (2S,4S)-4-Hydroxy-2,3,4,5-tetrahydrodipicolinate + NADH + H+ (R04198, EC 1.17.1.8). Catalysed by 4-hydroxy-tetrahydrodipicolinate reductase: BVIR_2931. Alternatively: 2,3,4,5-Tetrahydrodipicolinate + NADP+ + H2O <=> (2S,4S)-4-Hydroxy-2,3,4,5-tetrahydrodipicolinate + NADPH + H+ (R04199, EC 1.17.1.8). Catalysed by 4-hydroxy-tetrahydrodipicolinate reductase: BVIR_2931.
5. 2,3,4,5-Tetrahydrodipicolinate => N-Succinyl-2-L-amino-6-oxoheptanedioate. Succinyl-CoA + 2,3,4,5-Tetrahydrodipicolinate + H2O <=> CoA + N-Succinyl-2-L-amino-6-oxoheptanedioate (R04365, EC 2.3.1.117). Catalysed by 2,3,4,5-tetrahydropyridine-2,6-dicarboxylate N-succinyltransferase: BVIR_537.
6. N-Succinyl-2-L-amino-6-oxoheptanedioate <=> N-Succinyl-LL-2,6-diaminoheptanedioate. N-Succinyl-LL-2,6-diaminoheptanedioate + 2-Oxoglutarate <=> N-Succinyl-2-L-amino-6-oxoheptanedioate + L-Glutamate (R04475, EC 2.6.1.17). Catalysed by acetylornithine/N-succinyldiaminopimelate aminotransferase: BVIR_3200; N-succinyldiaminopimelate aminotransferase: BVIR_364.
7. N-Succinyl-LL-2,6-diaminoheptanedioate => LL-2,6-Diaminoheptanedioate. N-Succinyl-LL-2,6-diaminoheptanedioate + H2O <=> Succinate + LL-2,6-Diaminoheptanedioate (R02734, EC 3.5.1.18). Catalysed by succinyl-diaminopimelate desuccinylase: BVIR_536.
8. LL-2,6-Diaminoheptanedioate <=> meso-2,6-Diaminoheptanedioate (R02735, EC 5.1.1.7). Catalysed by diaminopimelate epimerase: BVIR_31.
9. meso-2,6-Diaminoheptanedioate => L-Lysine. meso-2,6-Diaminoheptanedioate <=> L-Lysine + CO2 (R00451, EC 4.1.1.20). Catalysed by diaminopimelate decarboxylase: BVIR_172.

## Further reactions
- 2-Oxoadipate <=> L-2-Aminoadipate. L-2-Aminoadipate + 2-Oxoglutarate <=> 2-Oxoadipate + L-Glutamate (R01939, EC 2.6.1.39). Catalysed by 2-aminoadipate transaminase: BVIR_2039.
- meso-2,6-Diaminoheptanedioate => UDP-N-acetylmuramoyl-L-alanyl-gamma-D-glutamyl-meso-2,6-diaminopimelate. ATP + UDP-N-acetylmuramoyl-L-alanyl-D-glutamate + meso-2,6-Diaminoheptanedioate <=> ADP + Orthophosphate + UDP-N-acetylmuramoyl-L-alanyl-gamma-D-glutamyl-meso-2,6-diaminopimelate (R02788, EC 6.3.2.13). Catalysed by UDP-N-acetylmuramoyl-L-alanyl-D-glutamate--2,6-diaminopimelate ligase: BVIR_400.
- UDP-N-acetylmuramoyl-L-alanyl-gamma-D-glutamyl-meso-2,6-diaminopimelate => UDP-N-acetylmuramoyl-L-alanyl-D-glutamyl-6-carboxy-L-lysyl-D-alanyl-D-alanine. ATP + UDP-N-acetylmuramoyl-L-alanyl-gamma-D-glutamyl-meso-2,6-diaminopimelate + D-Alanyl-D-alanine <=> ADP + Orthophosphate + UDP-N-acetylmuramoyl-L-alanyl-D-glutamyl-6-carboxy-L-lysyl-D-alanyl-D-alanine (R04617, EC 6.3.2.10). Catalysed by UDP-N-acetylmuramoyl-tripeptide--D-alanyl-D-alanine ligase: BVIR_206.
- L-Homoserine <=> L-Aspartate 4-semialdehyde. L-Homoserine + NAD+ <=> L-Aspartate 4-semialdehyde + NADH + H+ (R01773, EC 1.1.1.3). Catalysed by homoserine dehydrogenase: BVIR_1758.
- L-Homoserine <=> L-Aspartate 4-semialdehyde. L-Homoserine + NADP+ <=> L-Aspartate 4-semialdehyde + NADPH + H+ (R01775, EC 1.1.1.3). Catalysed by homoserine dehydrogenase: BVIR_1758.

## Modules complete in this genome
- Lysine biosynthesis, succinyl-DAP pathway, aspartate => lysine (M00016)
